ALX4
Organism: Homo sapiens
Evidence: text mining, prediction, high-throughput screens or automatic expansion of pathway diagrams; not curated as such by hand
Identifier: Q9H161
Protein name: Homeobox protein aristaless-like 4

Text-mined or predicted regulation:
1. FOXC1 (Forkhead box protein C1) induces transcription of ALX4 [GEREDB; PMID 14512019]
2. Transcription factors without a cited paper, each regulates transcription of ALX4: ADNP, E2F6, MAFG, PRDM14, ZNF24 [ReMap, DoRothEA confidence D]; CEBPA, CTCF, E2F1, EGR1, ESR1, FOS, FOXA1, HNF4A, SOX2, STAT1, TP53, ZNF263 [PAZAR, DoRothEA confidence D]; CTBP2, SUZ12, TCF12 [ENCODE-proximal]; LEF1 [RegNetwork, TRED, DoRothEA confidence D]; TFAP2C [JASPAR, PAZAR, DoRothEA confidence C]